Clusters of the STRING functional association network
Organism: Fusicatenibacter saccharivorans

Mixed, incl. Protein kinase domain, and PPM-type phosphatase-like domain: thiN, rsgA, prkC, stp, CUO03694.1
PucR C-terminal helix-turn-helix domain, and DNA integration: CUO13632.1, CUO13665.1, CUO13714.1, CUO13751.1, cdaR_3
Response to virus, and Group II intron, maturase-specific domain: CUN55971.1, CUN56023.1, CUN56097.1, CUN56168.1, CUN56243.1, CUN56311.1, CUN56377.1, CUN56445.1, CUN56512.1, ltrA_1, ltrA_2, ltrA_3, ltrA_4
RAMP superfamily, and Response to virus: CUN56097.1, CUN56168.1, CUN56243.1, CUN56377.1, CUN56445.1
Reverse transcriptase (RNA-dependent DNA polymerase): CUN56512.1, ltrA_1, ltrA_2, ltrA_3, ltrA_4
Mixed, incl. Armadillo-type fold, and Toxin-antitoxin complex: CUN93734.1, CUN93773.1, CUN93797.1, CUO63837.1, CUO63870.1
Mostly uncharacterized, incl. CRISPR-associated (Cas) DxTHG family, and Membrane component of ABC transporter, predicted: CUN56868.1, CUN56950.1, CUN57011.1, CUN57071.1, CUN57201.1, CUN57257.1, CUN57314.1, CUN57375.1, CUN57452.1, CUN57539.1, CUN57600.1, CUN57661.1, CUN57720.1, CUN57791.1, CUN57856.1, CUN57921.1, CUN57994.1, macB_1, CUN58139.1
Mostly uncharacterized, incl. CRISPR-associated (Cas) DxTHG family, and Membrane component of ABC transporter, predicted: CUN57452.1, CUN57539.1, CUN57600.1, CUN57661.1, CUN57720.1, CUN57791.1, CUN57856.1, CUN57921.1, CUN57994.1, macB_1, CUN58139.1
Mixed, incl. CRISPR-associated (Cas) DxTHG family, and Type IV secretion-system coupling protein DNA-binding domain: CUN57452.1, CUN57539.1, CUN57600.1, CUN57661.1, CUN57720.1, CUN57791.1
Mixed, incl. Membrane component of ABC transporter, predicted, and MacB, ATP-binding domain: CUN57856.1, CUN57921.1, CUN57994.1, macB_1, CUN58139.1
Uncharacterized: CUN56868.1, CUN56950.1, CUN57011.1, CUN57071.1, CUN57201.1, CUN57257.1
Mixed, incl. Major Facilitator Superfamily, and AAA domain: CUO23915.1, CUO23942.1, CUO23976.1, CUO24016.1, CUO24081.1, CUO24125.1, CUO24164.1, CUO47435.1, CUO47465.1, CUO82083.1, CUO82152.1, CUO82197.1, yccM_5
Mixed, incl. AAA domain, and Helix-turn-helix XRE-family like proteins: CUO23915.1, CUO23942.1, CUO23976.1, CUO24016.1, CUO24081.1, CUO24125.1
Mixed, incl. Major Facilitator Superfamily, and 4Fe-4S binding domain: CUO47435.1, CUO47465.1, CUO82083.1, CUO82152.1, CUO82197.1, yccM_5
Mostly uncharacterized, incl. Nucleotide excision repair, and TRAP transporter solute receptor DctP: ydfH, CUN63162.1, CUN66245.1, siaT_1, siaP, CUN93859.1, CUN93899.1, CUN93942.1, CUN93979.1, CUN94068.1, CUN94117.1, CUN94161.1, hsdR_1, CUN94272.1, CUN94328.1, CUN94374.1, CUN94422.1, CUN94480.1, CUN94529.1, CUN94582.1, bspRIM, CUN94680.1, CUO68502.1, siaT_2, CUO68572.1, CUO68604.1, CUO68640.1, CUO68673.1, CUO68705.1, CUO90653.1, CUO90677.1, CUP00508.1, CUP00539.1, CUP00573.1
Mostly uncharacterized, incl. TRAP transporter solute receptor DctP, and TRAP transporter, small membrane protein DctQ: ydfH, CUN63162.1, CUN66245.1, siaT_1, siaP, CUN93859.1, CUN93899.1, CUN93942.1, CUN93979.1, CUN94068.1, CUN94117.1, CUN94161.1, hsdR_1, CUN94272.1, CUN94328.1, CUN94374.1, CUN94422.1, CUN94480.1, CUN94529.1, CUN94582.1, bspRIM, CUN94680.1, CUO68502.1, siaT_2, CUO68572.1, CUO68604.1, CUO68640.1, CUO68673.1, CUO68705.1
Mostly uncharacterized, incl. Nucleotide excision repair, and AAA domain: CUN93859.1, CUN93899.1, CUN93942.1, CUN93979.1, CUN94068.1, CUN94117.1, CUN94161.1, hsdR_1, CUN94272.1, CUN94328.1, CUN94374.1, CUN94422.1, CUN94480.1, CUN94529.1, CUN94582.1, bspRIM, CUN94680.1
Mixed, incl. AAA domain, and AAA domain: CUN94068.1, CUN94117.1, CUN94161.1, hsdR_1, CUN94272.1
Mixed, incl. DNA repair: CUN94328.1, CUN94374.1, CUN94422.1, CUN94480.1, CUN94529.1
Mixed, incl. TRAP transporter solute receptor DctP, and TRAP transporter, small membrane protein DctQ: CUN66245.1, siaT_1, siaP, CUO68502.1, siaT_2, CUO68572.1, CUO68604.1, CUO68640.1, CUO68673.1, CUO68705.1
Mixed, incl. Endodeoxyribonuclease activity, and DEAD-like helicases superfamily: CUO68572.1, CUO68604.1, CUO68640.1, CUO68673.1, CUO68705.1
TRAP transporter solute receptor DctP, and TRAP transporter, small membrane protein DctQ: CUN66245.1, siaT_1, siaP, CUO68502.1, siaT_2
Mixed, incl. Guanylate kinase-like domain, and Peptidyl-cysteine modification: CUO67270.1, CUO67296.1, gmk_2, rimO, pgsA, CUO92920.1
Mixed, incl. SinI-like, DNA-binding domain, and Protein export: CUO90653.1, CUO90677.1, CUP00508.1, CUP00539.1, CUP00573.1
Mixed, incl. Transposition, and Urea metabolic process: CUN37465.1, CUN37503.1, CUN42435.1, CUN42566.1, CUN42625.1, CUN56636.1, CUN56675.1, CUN56736.1, CUN56814.1, CUO08465.1, CUO08714.1, CUO08753.1, CUO08794.1, CUO08838.1, CUO08881.1, CUO08969.1, CUO09026.1, CUO11211.1, CUO12828.1, CUO12866.1, CUO33292.1, CUO33324.1, CUO33353.1, CUO33379.1, CUO35288.1, CUO35324.1, CUO40853.1, CUO58738.1, CUO61953.1, CUO80184.1, CUO82866.1, CUO88292.1, CUO91437.1, CUO91463.1, CUO91492.1, drrA_4, yvoA_4, ureA_1, ureA_2, ureB, ureI, ureE, CUO96125.1, CUP02233.1
Mixed, incl. Urea metabolic process, and Transposase IS200 like: CUN37465.1, CUN37503.1, CUN42435.1, CUN42566.1, CUN42625.1, CUN56636.1, CUN56675.1, CUN56736.1, CUN56814.1, CUO35288.1, CUO35324.1, CUO80184.1, CUO91437.1, CUO91463.1, CUO91492.1, drrA_4, yvoA_4, ureA_1, ureA_2, ureB, ureI, ureE, CUP02233.1
Mixed, incl. Urea metabolic process, and Protein maturation: CUN37465.1, CUN37503.1, CUN42435.1, CUN42566.1, CUN42625.1, CUO35288.1, CUO35324.1, CUO91437.1, CUO91463.1, CUO91492.1, drrA_4, yvoA_4, ureA_1, ureA_2, ureB, ureI, ureE
Mixed, incl. Urea metabolic process, and Regulation of RNA stability: CUO91437.1, CUO91463.1, CUO91492.1, drrA_4, yvoA_4, ureA_1, ureA_2, ureB, ureI, ureE
Mixed, incl. Regulation of RNA stability, and ABC-2 family transporter protein: CUO91437.1, CUO91463.1, CUO91492.1, drrA_4, yvoA_4
Urea metabolic process: ureA_1, ureA_2, ureB, ureI, ureE
Transposase IS200 like, and RelB antitoxin: CUN56636.1, CUN56675.1, CUN56736.1, CUN56814.1, CUO80184.1, CUP02233.1
Mixed, incl. Carotenoid biosynthesis, and Transposase IS200-like: CUO08465.1, CUO08714.1, CUO08753.1, CUO08794.1, CUO08838.1, CUO08881.1, CUO08969.1, CUO09026.1, CUO11211.1, CUO12828.1, CUO12866.1, CUO33292.1, CUO33324.1, CUO33353.1, CUO33379.1, CUO40853.1, CUO58738.1, CUO61953.1, CUO82866.1, CUO88292.1, CUO96125.1
Carotenoid biosynthesis, and Transposase IS200-like: CUO11211.1, CUO12828.1, CUO12866.1, CUO33292.1, CUO33324.1, CUO33353.1, CUO33379.1, CUO40853.1, CUO58738.1, CUO61953.1, CUO82866.1, CUO88292.1, CUO96125.1
Carotenoid biosynthesis, and DNA integration: CUO11211.1, CUO40853.1, CUO58738.1, CUO61953.1, CUO82866.1, CUO88292.1, CUO96125.1
Mixed, incl. Peptidase M29, and 5-deoxynucleotidase activity: CUO08714.1, CUO08753.1, CUO08794.1, CUO08838.1, CUO08881.1
Mixed, incl. IS66 Orf2 like protein, and DDE transposase sub-family: CUN68212.1, CUN68295.1, CUN68360.1, CUO22308.1, CUO22343.1, CUO72805.1, CUO72832.1, CUO72867.1, CUO72900.1, CUO72958.1, CUO72989.1, CUO73019.1, CUO73055.1, CUO73096.1, CUO73124.1, CUO73342.1, CUO73369.1, CUO73497.1, CUO92724.1, CUO92753.1, CUO92781.1, CUO92803.1, CUO92861.1, CUO92892.1, CUO99493.1, CUO99536.1, CUO99569.1, CUO99601.1, CUO99702.1, CUO99739.1, CUO99771.1, CUO99811.1, CUO99852.1, CUO99888.1, CUO99930.1, CUO99968.1, CUP00002.1
Mixed, incl. IS66 Orf2 like protein, and DDE transposase sub-family: CUN68212.1, CUN68295.1, CUN68360.1, CUO22308.1, CUO22343.1, CUO72805.1, CUO72832.1, CUO72867.1, CUO72900.1, CUO72958.1, CUO72989.1, CUO73019.1, CUO73055.1, CUO73096.1, CUO73124.1, CUO73342.1, CUO73369.1, CUO73497.1, CUO92724.1, CUO92753.1, CUO92781.1, CUO92803.1, CUO92861.1, CUO92892.1, CUO99702.1, CUO99739.1, CUO99771.1, CUO99811.1, CUO99852.1, CUO99968.1
Mixed, incl. IS66 Orf2 like protein, and DDE transposase sub-family: CUO22308.1, CUO22343.1, CUO72805.1, CUO72832.1, CUO72867.1, CUO72900.1, CUO72958.1, CUO72989.1, CUO73019.1, CUO73055.1, CUO73096.1, CUO73124.1, CUO99702.1, CUO99739.1, CUO99771.1, CUO99811.1, CUO99852.1
Mixed, incl. Peptidase S1C, and Regulation of nitrogen utilization: htrA_1, alaS_1, dhaD, gpmI, alaS_2, CUN89783.1, glpK_1, CUO05765.1, CUO07300.1, CUO07344.1, CUO25216.1, htrA_2, glnK, amtB, glnB, CUO43720.1, mucD, cbbX, glpK_2, CUO68824.1, yhgF, CUO70919.1
DDE transposase sub-family, and IS66 Orf2 like protein: CUO22308.1, CUO22343.1, CUO72805.1, CUO72832.1, CUO72867.1, CUO72900.1, CUO72958.1, CUO72989.1, CUO73019.1, CUO99771.1, CUO99811.1, CUO99852.1
